Organism: Brassica napus
Source: MapMan bin assignment (PLAZA 5.0)

Genes assigned to this bin (2):
- A02p23990
- C02p37840

MapMan bin: Protein biosynthesis > organelle machinery > mitochondrial ribosome > small ribosomal subunit proteome > component mtRPS5
Identifier: 17.7.1.2.4
Parent bin: Protein biosynthesis > organelle machinery > mitochondrial ribosome > small ribosomal subunit proteome
